Histidine biosynthesis in Crossiella CA-258035

Genome GCF_030064675.1 (Actinomycetota); 11 of 11 orthologous groups present.

- PrsA, Phosphoribosylpyrophosphate synthetase (COG0462; EC 2.7.6.1): N8J89_RS05880 (WP_283663333.1, 313 aa), N8J89_RS37580 (WP_252481256.1, 323 aa)
- HisG, ATP phosphoribosyltransferase (COG0040; EC 2.4.2.17): N8J89_RS27705 (WP_283659942.1, 281 aa)
- HisI2, Phosphoribosyl-ATP pyrophosphohydrolase (COG0140; EC 3.6.1.31): N8J89_RS27710 (WP_252486831.1, 87 aa)
- HisI1, Phosphoribosyl-AMP cyclohydrolase (COG0139; EC 3.5.4.19): N8J89_RS32520 (WP_283660808.1, 116 aa)
- HisA, Phosphoribosylformimino-5-aminoimidazole carboxamide ribonucleotide (ProFAR) isomerase (COG0106; EC 5.3.1.16): N8J89_RS32535 (WP_283660811.1, 243 aa)
- HisF, Imidazole glycerol-phosphate, synthase subunit (COG0107; EC 4.3.2.10): N8J89_RS32525 (WP_283660809.1, 257 aa)
- HisH, Imidazole glycerol-phosphate synthase, glutamine amidotransferase subunit (COG0118; EC 4.3.2.10): N8J89_RS32540 (WP_283660812.1, 210 aa)
- HisB2, Imidazole glycerol-phosphate dehydratase (COG0131; EC 4.2.1.19): N8J89_RS32570 (WP_283660816.1, 199 aa)
- HisB1/GmhB, Histidinol phosphatase, HAD superfamily (COG0241; EC 3.1.3.15): N8J89_RS22665 (WP_283658999.1, 182 aa)
- HIS2, Histidinol phosphatase, PHP family (COG1387; EC 3.1.3.15): N8J89_RS24905 (WP_283659425.1, 269 aa), N8J89_RS26630 (WP_283659746.1, 344 aa), N8J89_RS28415 (WP_283660070.1, 583 aa)
- HisD, Histidinol dehydrogenase (COG0141; EC 1.1.1.23): N8J89_RS32580 (WP_283660818.1, 440 aa)
